A KEGG organism pathway
Organism: Methylophaga pinxianii (Prokaryotes > Bacteria > other Gammaproteobacteria > Methylophaga)
The steps and any description are KEGG's general ones. This genome's genes are matched to them by orthology.

## Reactions
- L-Leucine <=> 4-Methyl-2-oxopentanoate. L-Leucine + 2-Oxoglutarate <=> 4-Methyl-2-oxopentanoate + L-Glutamate (R01090, EC 2.6.1.42). Catalysed by branched-chain amino acid aminotransferase: LGT42_003005.
- Enzyme N6-(dihydrolipoyl)lysine => Enzyme N6-(lipoyl)lysine. Enzyme N6-(dihydrolipoyl)lysine + NAD+ <=> Enzyme N6-(lipoyl)lysine + NADH + H+ (R07618, EC 1.8.1.4). Catalysed by dihydrolipoyl dehydrogenase: lpdA (LGT42_008250).
- (S)-3-Hydroxyisobutyrate <=> (S)-Methylmalonate semialdehyde. (S)-3-Hydroxyisobutyrate + NAD+ <=> (S)-Methylmalonate semialdehyde + NADH + H+ (R05066, EC 1.1.1.31). Catalysed by 3-hydroxyisobutyrate dehydrogenase: LGT42_007010.
- L-Valine <=> 3-Methyl-2-oxobutanoic acid. L-Valine + 2-Oxoglutarate <=> 3-Methyl-2-oxobutanoic acid + L-Glutamate (R01214, EC 2.6.1.42). Catalysed by branched-chain amino acid aminotransferase: LGT42_003005.
- L-Isoleucine <=> (S)-3-Methyl-2-oxopentanoic acid. L-Isoleucine + 2-Oxoglutarate <=> (S)-3-Methyl-2-oxopentanoic acid + L-Glutamate (R02199, EC 2.6.1.42). Catalysed by branched-chain amino acid aminotransferase: LGT42_003005.

Name of this pathway: Valine, leucine and isoleucine degradation - Methylophaga pinxianii
KEGG pathway mpin00280
Class: Metabolism > Amino acid metabolism
